RNA biosynthesis > transcriptional regulation > AP2/ERF  transcription factor superfamily > transcription factor (DREB)
Utricularia gibba, MapMan bin assignment (PLAZA 5.0)

Identifier: 15.5.7.2
Parent bin: RNA biosynthesis > transcriptional regulation > AP2/ERF  transcription factor superfamily

Genes assigned to this bin (37):
unitig_578.g15986, unitig_22.g5808, unitig_0.g2448, unitig_32.g11614, unitig_749.g13672, unitig_46.g17989, unitig_748.g7505, unitig_46.g18734, unitig_26.g9945, unitig_744.g24330, unitig_0.g549, unitig_699.g19020, unitig_26.g8971, unitig_0.g2863, unitig_46.g18630, unitig_27.g24902, unitig_22.g6766, unitig_32.g10768, unitig_26.g9341, unitig_37.g11954, unitig_578.g16122, unitig_8.g3605, unitig_899.g15182, unitig_37.g11952, unitig_749.g13852,
unitig_37.g12514, unitig_0.g2490, unitig_748.g7411, unitig_748.g8398, unitig_37.g13085, unitig_37.g12258, unitig_44.g31555, unitig_748.g7117, unitig_37.g12461, unitig_578.g16286, unitig_26.g8875, unitig_747.g21755
